L-histidine degradation into L-glutamate in Agrobacterium tumefaciens str. B6

Class: Amino-acid degradation. Proteins placed by automatic annotation (unreviewed entries).

Sub-pathway: N-formimidoyl-L-glutamate from L-histidine
Step 1 of 3: histidine ammonia-lyase (EC 4.3.1.3). Genes: hutH (AGR4A_Lc40665, A0A822V9Y6)
  L-histidine = trans-urocanate + NH4(+) [RHEA:21232]
Step 2 of 3: urocanate hydratase (EC 4.2.1.49). Genes: hutU (AGR4A_Lc40663, A0A822V3J2)
  4-imidazolone-5-propanoate = trans-urocanate + H2O [RHEA:13101]
Step 3 of 3: imidazolonepropionase (EC 3.5.2.7). Genes: hutI (AGR4A_Lc40666, A0A822VA84)
  4-imidazolone-5-propanoate + H2O = N-formimidoyl-L-glutamate [RHEA:23660]
